# C5-Branched dibasic acid metabolism - Bacillus paramobilis
KEGG pathway bpam00660
Organism: Bacillus paramobilis (Prokaryotes > Bacteria > Bacilli > Bacillus)
Genes are placed on KEGG's reference pathway by orthology. The organism may not use every step.
Only part of this genome's gene assignments is listed here.
Class: Metabolism > Carbohydrate metabolism

## Isoleucine biosynthesis, pyruvate => 2-oxobutanoate (module M00535, partly present)
1) Pyruvate => (R)-2-Methylmalate. Reaction R07399.
2) (R)-2-Methylmalate <=> 2-Methylmaleate. (R)-2-Methylmalate <=> 2-Methylmaleate + H2O (R03896, EC 4.2.1.35). Catalysed by 3-isopropylmalate/(R)-2-methylmalate dehydratase large subunit: leuC (AABL52_19855); 3-isopropylmalate/(R)-2-methylmalate dehydratase small subunit: leuD (AABL52_19850).
3) 2-Methylmaleate <=> D-erythro-3-Methylmalate. 2-Methylmaleate + H2O <=> D-erythro-3-Methylmalate (R03898, EC 4.2.1.35). Catalysed by 3-isopropylmalate/(R)-2-methylmalate dehydratase large subunit: leuC; 3-isopropylmalate/(R)-2-methylmalate dehydratase small subunit: leuD.
4) D-erythro-3-Methylmalate <=> 2-Oxobutanoate. 2-Oxobutanoate + CO2 + NADH + H+ <=> D-erythro-3-Methylmalate + NAD+ (R00994, EC 1.1.1.85). Catalysed by 3-isopropylmalate dehydrogenase: leuB (AABL52_19860).

## Further reactions
- Pyruvate => (S)-2-Acetolactate. (S)-2-Acetolactate + CO2 <=> 2 Pyruvate (R00226, EC 2.2.1.6). Catalysed by acetolactate synthase I/III small subunit: ilvN (AABL52_19875).
- Itaconate <=> Itaconyl-CoA. ATP + Itaconate + CoA <=> ADP + Orthophosphate + Itaconyl-CoA (R02404, EC 6.2.1.5). Catalysed by succinyl-CoA synthetase alpha subunit: sucD (AABL52_08325); succinyl-CoA synthetase beta subunit: sucC (AABL52_08320).
